EMBL GEMs Lutispora thermophila DSM 19022, a genome-scale metabolic model of Lutispora thermophila DSM 19022: subsystems with one or two reactions
The model file names no subsystems; reactions are grouped by the subsystem or pathway that their identifiers have in BiGG, VMH, KEGG or MetaCyc, so a group may be only a fragment of its pathway.

- CoA + 3-Oxoadipyl-CoA → Acetyl-CoA + Succinyl-CoA in the cytosol. 3-oxoadipyl-CoA thiolase (EC 2.3.1.174), encoded by WP_073025360.1.
Subsystem: Benzoate degradation

- (S)-2-Acetolactate + H+ → CO2 + R Acetoin in the cytosol. Acetolactate decarboxylase (EC 4.1.1.5), no gene assigned.
Subsystem: Carbohydrate Metabolism

- Crotonoyl-CoA + H+ + NADH → Butanoyl-CoA + NAD+ in the cytosol. Acyl-CoA dehydrogenase (butanoyl-CoA) (EC 1.3.99.2), encoded by WP_073023524.1.
- H+ + Trans-Hex-2-enoyl-CoA + NADH → Hexanoyl-CoA (n-C6:0CoA) + NAD+ in the cytosol. Acyl-CoA dehydrogenase (hexanoyl-CoA) (EC 1.3.1.44), encoded by WP_073023524.1.
Subsystem: Fatty Acid Degradation

- FMN + H2O → Phosphate + Riboflavin in the cytosol. ACP1 FMN (EC 3.1.3.2), encoded by WP_073025930.1.
Subsystem: Riboflavin metabolism

- Acyl carrier protein + H2O → Apoprotein + H+ + Pantetheine 4'-phosphate in the cytosol. [acyl-carrier-protein] phosphodiesterase (EC 3.1.4.14), encoded by WP_073025974.1.
Subsystem: Vitamins & Cofactor Biosynthesis

- ATP + CoA + Propionate (n-C3:0) → AMP + Propanoyl-CoA + Diphosphate in the cytosol. Acetyl-CoA synthase (propionate) (EC 6.2.1.17), encoded by WP_073024289.1.
- ATP + Bicarbonate + Propanoyl-CoA → ADP + H+ + (S)-Methylmalonyl-CoA + Phosphate in the cytosol. Propionyl-CoA carboxylase (EC 6.4.1.3), encoded by WP_073026413.1 and WP_073027508.1.
Subsystem: Propanoate metabolism

- DAMP + DATP ⇌ 2 DADP in the cytosol. Adenylate kinase (d form), encoded by WP_073025450.1.
Subsystem: Nucleotides

- D-Glyceraldehyde + H+ + NADPH → Glycerol + NADP+ in the cytosol. Alcohol dehydrogenase  glycerol  NADP (EC 1.1.1.72), encoded by WP_073025175.1.
- D-Glyceraldehyde + H2O + NAD+ → (R)-Glycerate + 2 H+ + NADH in the cytosol. D-Glyceraldehyde dehydrogenase (EC 1.2.1.3), encoded by WP_073025086.1.
Subsystem: Glycerolipid metabolism

- H2O + NAD+ + Indole 3 acetaldehyde → 2 H+ + NADH + Indole 3 acetate in the cytosol. Aldehyde dehydrogenase (indole-3-acetaldehyde, NAD) (EC 1.2.1.3), encoded by WP_073025086.1.
- 2-Oxoglutarate + L-Tryptophan ⇌ L-Glutamate + Indolepyruvate in the cytosol. Tryptophan transaminase (EC 2.6.1.27), encoded by WP_073023615.1 or WP_073025626.1 or WP_073026438.1 or WP_073026575.1.
Subsystem: Tryptophan metabolism

- Allantoin [extracellular space] + H+ [extracellular space] ⇌ Allantoin [cytosol] + H+ [cytosol]. Allantoin transport in via proton symport, no gene assigned.
Subsystem: Purine metabolism

- Beta-Alanine + Pyruvate ⇌ L-Alanine + Malonate semialdehyde in the cytosol. B alanine pyruvate aminotransferase (EC 2.6.1.18), no gene assigned.
Subsystem: beta-Alanine metabolism

- Betaine aldehyde + H2O + NADP+ → Glycine betaine + 2 H+ + NADPH in the cytosol. Betaine-aldehyde dehydrogenase (EC 1.2.1.8), no gene assigned.
- H2O + Choline sulfate → Choline + H+ + Sulfate in the cytosol. CHOLINE-SULFATASE-RXN (EC 3.1.6.6), encoded by WP_073025814.1.
Subsystem: Alternate Carbon and Nitrogen source, Amines and Polyamines Metabolism

- Dethiobiotin + 2 Sulfur → Biotin + H+ + Hydrogen sulfide in the cytosol. Biotin synthase (EC 2.8.1.6), encoded by WP_073025111.1.
Subsystem: Coenzymes and prosthetic groups

- 2 H2O + Cellulose (n=6 repeating units) → 3 Cellobiose in the cytosol. Celluase, no gene assigned.
- Phosphate + Cellobiose ⇌ D-Glucose 1-phosphate + D-Glucose in the cytosol. Cellobiose phosphorylase (EC 2.4.1.20), encoded by WP_073024630.1.
Subsystem: Cellulose Metabolism

- Choline + NAD+ → Betaine aldehyde + H+ + NADH in the cytosol. Choline dehydrogenase (EC 1.1.1.1), encoded by WP_084524335.1.
Subsystem: Other Amino Acid Metabolism

- Citrate → Acetate + Oxaloacetate in the cytosol. Citrate lyase (EC 4.1.3.6), encoded by WP_073027503.1 and WP_073027504.1 and WP_073027505.1.
- L-Malate + NAD+ ⇌ H+ + NADH + Oxaloacetate in the cytosol. Malate dehydrogenase (EC 1.1.1.37), encoded by WP_084524420.1.
Subsystem: Citric Acid Cycle

- 2 H2O + Cyanophycin (multi-Larginyl-poli [L--aspartic acid]) polimer (n+2) → L-Arginine + L-Aspartate + Cyanophycin (multi-Larginyl-poli [L--aspartic acid]) polimer (n) in the cytosol. Cyanophycinase, encoded by WP_073025844.1.
- L-Arginine + L-Aspartate + 2 ATP + Cyanophycin (multi-Larginyl-poli [L--aspartic acid]) polimer (n) → 2 ADP + 2 H+ + 2 Phosphate + Cyanophycin (multi-Larginyl-poli [L--aspartic acid]) polimer (n+2) in the cytosol. Cyanophycin sinthetase, encoded by WP_073025819.1.
Subsystem: cyanophycin metabolism

- CoA + 2 H2O + 1,2-Dihydroxy-1,2-dihydrophenylacetyl-CoA → (3S)-3-Hydroxyadipyl-CoA + Acetyl-CoA + H+ + H2 in the cytosol. 1,2-Dihydroxy-1,2-dihydrophenylacetyl-CoA Hydratase/Isomerase/Ketothiolase complex, no gene assigned.
Subsystem: Phenylacetyl-CoA pathway

- Farnesyl diphosphate + 7 Isopentenyl diphosphate → 7 Diphosphate + All trans Decaprenyl diphosphate in the cytosol. Decaprenyl synthase (EC 2.5.1.91), encoded by WP_073027240.1.
- Isopentenyl diphosphate + All trans Decaprenyl diphosphate → Diphosphate + Undecaprenyl diphosphate in the cytosol. Undecaprenyl-diphosphate synthase, encoded by WP_073027240.1.
Subsystem: Polyprenyl Metabolism

- Dodecanoyl-ACP (n-C12:0ACP) + 2 H+ + Malonyl-[acyl-carrier protein] + NADPH → Acyl carrier protein + CO2 + H2O + NADP+ + Cis-tetradec-7-enoyl-[acyl-carrier protein] (n-C14:1) in the cytosol. Fatty acid biosynthesis (n-C14:1), no gene assigned.
- 3 H+ + Malonyl-[acyl-carrier protein] + 2 NADPH + Octadecanoyl-ACP (n-C18:0ACP) → Acyl carrier protein + CO2 + H2O + 2 NADP+ + Eicosanoyl-ACP (n-C20:0) in the cytosol. Fatty acid biosynthesis (n-C20:0), no gene assigned.
Subsystem: Fatty acid synthesis

- Methanesulfonate + O2 + Flavin mononucleotide reduced → Formaldehyde + FMN + H+ + H2O + Sulfite in the cytosol. FmnRD dependent monooxygenase  methanesulfonate, no gene assigned.
Subsystem: Phosphate and sulfur

- Glycine + H+ + Lipoylprotein → CO2 + S Aminomethyldihydrolipoylprotein in the cytosol. Glycine-cleavage complex (EC 1.4.4.2), no gene assigned.
Subsystem: Glycine, serine and threonine metabolism

- 5,6,7,8-Tetrahydrofolate + S Aminomethyldihydrolipoylprotein → 5,10-Methylenetetrahydrofolate + Ammonium + Dihydrolipolprotein in the cytosol. Glycine cleavage complex (EC 2.1.2.10), encoded by WP_073026586.1.
Subsystem: One carbon pool by folate

- 4-Aminobutanoate [cytosol] + L-Glutamate [extracellular space] ⇌ L-Glutamate [cytosol] + 4-Aminobutanoate [extracellular space]. 4-aminobutyrate/glutamate antiport, no gene assigned.
Subsystem: Putative Transporters

- ATP + (R)-Glycerate → 3-Phospho-D-glycerate + ADP + H+ in the cytosol. Glycerate kinase (EC 2.7.1.31), encoded by WP_073025618.1.
Subsystem: Glyoxylate Metabolism

- 2 Reduced glutathione + Hydrogen peroxide → Oxidized glutathione + 2 H2O in the cytosol. Glutathione peridoxase (EC 1.11.1.9), encoded by WP_073028050.1.
Subsystem: Glutathione metabolism

- 2 H+ + NADH + Hydroxylamine → H2O + NAD+ + Ammonium in the cytosol. Hydroxylamine reductase (EC 1.7.99.1), encoded by WP_073025202.1.
Subsystem: Nitrite metabolism

- Isocitrate + NAD+ ⇌ 2-Oxoglutarate + CO2 + NADH in the cytosol. Isocitrate dehydrogenase (NAD) (EC 1.1.1.41), encoded by WP_073023418.1.
Subsystem: Citrate cycle (TCA cycle)

- GTP + H+ + D-Mannose 1-phosphate → GDP-D-mannose + Diphosphate in the cytosol. Mannose 1 phosphate guanylyltransferase (EC 2.7.7.13), encoded by WP_084524338.1.
Subsystem: Fructose and mannose metabolism

- 2-C-methyl-D-erythritol 2,4-cyclodiphosphate + H+ + Ferredoxin (reduced form 4:2) → 1-hydroxy-2-methyl-2-(E)-butenyl 4-diphosphate + H2O + Ferredoxin (oxidized form 4:2) in the cytosol. 2C-methyl-D-erythritol 2,4 cyclodiphosphate dehydratase, encoded by WP_073027248.1.
- D-4'-Phosphopantothenate + CTP + L-Cysteine → N-((R)-4-Phosphopantothenoyl)-L-cysteine + CDP + H+ + Phosphate in the cytosol. Phosphopantothenate-cysteine ligase (EC 6.3.2.5), encoded by WP_073026243.1.
Subsystem: Vitamins and Cofactor Biosynthesis

- CoA + Malonate semialdehyde + NAD+ → Acetyl-CoA + CO2 + NADH in the cytosol. Methylmalonate-semialdehyde dehydrogenase (malonic semialdehyde) (EC 1.2.1.27), no gene assigned.
Subsystem: Inositol Metabolism

- H+ + Nicotinate + 5-Phospho-alpha-D-ribose 1-diphosphate → Nicotinate D-ribonucleotide + Diphosphate in the cytosol. NAPRTase (EC 2.4.2.11), encoded by WP_073026108.1.
Subsystem: Nicotinate and nicotinamide metabolism

- ATP + H2O → ADP + H+ + Phosphate in the cytosol. Nucleoside-triphosphatase (ATP) (EC 3.6.4.9), encoded by WP_073023692.1 or WP_073025242.1 or WP_073026251.1.
- ATP + H2O → ADP + H+ + Phosphate in the cytosol. ATP maintenance requirement (EC 3.6.1.15, 3.6.1.3, 3.6.1.5), spontaneous (no gene).
Subsystem: Biomass and maintenance functions

- 5 H+ + Nitrite + 2 Ferredoxin (reduced form 4:2) → H2O + 2 Ferredoxin (oxidized form 4:2) + Hydroxylamine in the cytosol. Nitrite Reductase (hydroxylamine forming), no gene assigned.
Subsystem: Nitrate Reduction Pathway

- H+ + Oxalate → CO2 + Formate in the cytosol. Oxalate decarboxylase (EC 4.1.1.2), encoded by WP_073024743.1.
Subsystem: Photorespiration/Glyoxylate Degredation

- ATP + Bicarbonate + Pyruvate → ADP + H+ + Oxaloacetate + Phosphate in the cytosol. Pyruvate carboxylase (EC 6.4.1.1), encoded by WP_073026415.1.
- NAD+ + Dihydrolipoamide → H+ + NADH + Lipoamide in the cytosol. Pyruvate dehydrogenase (dihydrolipoamide dehydrogenase) reversible (EC 1.8.1.4), encoded by WP_073026585.1.
Subsystem: TCA cycle

- H+ + Pyruvate + Lipoamide → CO2 + S-Acetyldihydrolipoamide in the cytosol. Pyruvate dehydrogenase (lipoamide) (EC 1.2.4.1), no gene assigned.
- CoA + S-Acetyldihydrolipoamide ⇌ Acetyl-CoA + Dihydrolipoamide in the cytosol. Pyruvate dehydrogenase (dihydrolipoamide) reversible (EC 2.3.1.12), no gene assigned.
Subsystem: Gluconeogenesis

- H2 + O2 + Phenylacetyl-CoA → 1,2-Dihydroxy-1,2-dihydrophenylacetyl-CoA in the cytosol. Phenylacetyl-CoA oxygenase/reductase, no gene assigned.
Subsystem: Phenylalanine metabolism

- ATP [cytosol] + H2O [cytosol] + Raffinose [extracellular space] → ADP [cytosol] + H+ [cytosol] + Phosphate [cytosol] + Raffinose [cytosol]. Raffinose transport via ABC system (import), no gene assigned.
- ATP [cytosol] + H2O [cytosol] + L-Threonine [extracellular space] → ADP [cytosol] + H+ [cytosol] + Phosphate [cytosol] + L-Threonine [cytosol]. L-threonine transport via ABC system, encoded by WP_073025813.1 and WP_073025946.1 and WP_073025947.1 and WP_073025948.1 and WP_084524469.1.
Subsystem: ATP-driven transport

- H2O + Raffinose → D-Fructose + Melibiose in the cytosol. Raffinose hydrolyzing enzyme (EC 3.2.1.26), encoded by WP_073024680.1.
Subsystem: Raffinose Metabolism

- ATP + D-Ribulose → ADP + H+ + D-Ribulose 5-phosphate in the cytosol. RBK Dr (EC 2.7.1.16, 2.7.1.47), no gene assigned.
Subsystem: Pentose and glucuronate interconversions

- Pyruvate + L-Serine ⇌ L-Alanine + Hydroxypyruvate in the cytosol. Serine-pyruvate aminotransferase (EC 2.6.1.51), no gene assigned.
Subsystem: Alanine, aspartate and glutamate metabolism

- Glyoxylate + L-Serine ⇌ Glycine + Hydroxypyruvate in the cytosol. Serine-glyoxilate aminotransferase (EC 2.6.1.45), no gene assigned.
Subsystem: Glyoxylate and dicarboxylate metabolism

- H+ + NADPH + Succinyl-CoA ⇌ CoA + NADP+ + Succinic semialdehyde in the cytosol. Succinyl-coA reductase (NADPH) (EC 1.2.1.76), no gene assigned.
Subsystem: Oxidoreduction of electron transfer metabolites

- ATP [cytosol] + H2O [cytosol] + Succinate [extracellular space] → ADP [cytosol] + H+ [cytosol] + Phosphate [cytosol] + Succinate [cytosol]. Succinate transport via ABC system, encoded by WP_073024536.1.
Subsystem: SUCC transport

- Hydrogen peroxide + Reduced thioredoxin → 2 H2O + Oxidized thioredoxin in the cytosol. Hydrogen peroxide reductase (thioredoxin) (EC 1.11.1.16), encoded by WP_073028050.1.
Subsystem: Cofactor and Prosthetic Group Metabolism

- L-Allo-threonine → Acetaldehyde + Glycine in the cytosol. L-allo-Threonine Aldolase (EC 4.1.2.5), encoded by WP_073026156.1.
- L-Threonine → Acetaldehyde + Glycine in the cytosol. Threonine aldolase (EC 4.1.2.5), encoded by WP_073026156.1 or WP_073026855.1.
Subsystem: Glycine, serine, alanine, and threonine metabolism

- H2O + Thiamin → 4-Amino-5-hydroxymethyl-2-methylpyrimidine + 4-Methyl-5-(2-hydroxyethyl)-thiazole + H+ in the cytosol. Thiaminase (EC 3.5.99.2), encoded by WP_073025671.1.
Subsystem: Thiamine metabolism

- H2O + UDP-N-acetyl-D-glucosamine → N-Acetyl-D-mannosamine + H+ + UDP in the cytosol. UDP-N-acetyl-D-glucosamine 2-epimerase (Hydrolysis) (EC 5.1.3.7), encoded by WP_073023264.1 or WP_073024341.1.
Subsystem: Aminosugar metabolism

- H+ + NADH + O2 + Toluene → H2O + NAD+ + Benzyl alcohol in the cytosol. Toluene monooxygenase  pWW0 (EC 1.14.13, 1.14.13.), no gene assigned.
Subsystem: Aromatic Compounds Degradation, Toluene Pathway